Lipid metabolism > lipid degradation > fatty acid degradation > core beta-oxidation > 3-ketoacyl-CoA thiolase (KAT)
Triticum aestivum, MapMan bin assignment (PLAZA 5.0)

Identifier: 5.7.3.2.3
Parent bin: Lipid metabolism > lipid degradation > fatty acid degradation > core beta-oxidation

Genes assigned to this bin (5):
- LOC123044742 (3-ketoacyl-CoA thiolase 2, peroxisomal)
- LOC123119649 (3-ketoacyl-CoA thiolase 2, peroxisomal)
- LOC123128998 (3-ketoacyl-CoA thiolase 2, peroxisomal)
- LOC123139876 (3-ketoacyl-CoA thiolase 2, peroxisomal)
- LOC123180962 (3-ketoacyl-CoA thiolase 2, peroxisomal)
